Amino sugar and nucleotide sugar metabolism - Castellaniella ginsengisoli
KEGG pathway cgin00520
Organism: Castellaniella ginsengisoli (Prokaryotes > Bacteria > Betaproteobacteria > Castellaniella)
Projected from a reference pathway through KEGG orthologs, so not all of it need apply to this organism.
Class: Metabolism > Glycan biosynthesis and metabolism

[UDP-MurNAc biosynthesis, Fru-6P => UDP-MurNAc (module M00995, complete in this genome)]
(1) D-Fructose 6-phosphate => D-Glucosamine 6-phosphate. L-Glutamine + D-Fructose 6-phosphate <=> L-Glutamate + D-Glucosamine 6-phosphate (R00768, EC 2.6.1.16). Catalysed by glutamine---fructose-6-phosphate transaminase (isomerizing): glmS (ABRZ00_04090).
(2) D-Glucosamine 6-phosphate <=> alpha-D-Glucosamine 1-phosphate. alpha-D-Glucosamine 1-phosphate <=> D-Glucosamine 6-phosphate (R02060, EC 5.4.2.10). Catalysed by phosphoglucosamine mutase: glmM (ABRZ00_02695).
(3) alpha-D-Glucosamine 1-phosphate => N-Acetyl-alpha-D-glucosamine 1-phosphate. Acetyl-CoA + alpha-D-Glucosamine 1-phosphate <=> CoA + N-Acetyl-alpha-D-glucosamine 1-phosphate (R05332, EC 2.3.1.157). Catalysed by bifunctional UDP-N-acetylglucosamine pyrophosphorylase / glucosamine-1-phosphate N-acetyltransferase: glmU (ABRZ00_04405).
(4) N-Acetyl-alpha-D-glucosamine 1-phosphate => UDP-N-acetyl-alpha-D-glucosamine. UTP + N-Acetyl-alpha-D-glucosamine 1-phosphate <=> Diphosphate + UDP-N-acetyl-alpha-D-glucosamine (R00416, EC 2.7.7.23). Catalysed by bifunctional UDP-N-acetylglucosamine pyrophosphorylase / glucosamine-1-phosphate N-acetyltransferase: glmU.
(5) UDP-N-acetyl-alpha-D-glucosamine => UDP-N-acetyl-3-(1-carboxyvinyl)-D-glucosamine. Phosphoenolpyruvate + UDP-N-acetyl-alpha-D-glucosamine <=> UDP-N-acetyl-3-(1-carboxyvinyl)-D-glucosamine + Orthophosphate (R00660, EC 2.5.1.7). Catalysed by UDP-N-acetylglucosamine 1-carboxyvinyltransferase: murA (ABRZ00_05740).
(6) UDP-N-acetyl-3-(1-carboxyvinyl)-D-glucosamine => UDP-N-acetylmuramate. UDP-N-acetylmuramate + NAD+ <=> UDP-N-acetyl-3-(1-carboxyvinyl)-D-glucosamine + NADH + H+ (R03191, EC 1.3.1.98). Catalysed by UDP-N-acetylmuramate dehydrogenase: murB (ABRZ00_01340). Alternatively: UDP-N-acetylmuramate + NADP+ <=> UDP-N-acetyl-3-(1-carboxyvinyl)-D-glucosamine + NADPH + H+ (R03192, EC 1.3.1.98). Catalysed by UDP-N-acetylmuramate dehydrogenase: murB.

[UDP-MurNAc biosynthesis, anhMurNAc => UDP-MurNAc (module M00996, complete in this genome)]
(1) 1,6-Anhydro-N-acetyl-beta-muramate => N-Acetylmuramic acid 6-phosphate. ATP + 1,6-Anhydro-N-acetyl-beta-muramate + H2O <=> ADP + N-Acetylmuramic acid 6-phosphate (R12755, EC 2.7.1.170). Catalysed by anhydro-N-acetylmuramic acid kinase: ABRZ00_06760.
(2) N-Acetylmuramic acid 6-phosphate => N-Acetylmuramate. N-Acetylmuramic acid 6-phosphate + H2O <=> N-Acetylmuramate + Orthophosphate (R11785, EC 3.1.3.105). Catalysed by N-acetyl-D-muramate 6-phosphate phosphatase: ABRZ00_01080.
(3) N-Acetylmuramate => N-Acetylmuramic acid alpha-1-phosphate. N-Acetylmuramate + ATP <=> N-Acetylmuramic acid alpha-1-phosphate + ADP (R11024, EC 2.7.1.221). Catalysed by N-acetylmuramate 1-kinase: ABRZ00_07720.
(4) N-Acetylmuramic acid alpha-1-phosphate => UDP-N-acetylmuramate. N-Acetylmuramic acid alpha-1-phosphate + UTP <=> UDP-N-acetylmuramate + Diphosphate (R11025, EC 2.7.7.99). Catalysed by N-acetyl-alpha-D-muramate 1-phosphate uridylyltransferase: murU (ABRZ00_07715).

[UDP-Glc biosynthesis, Glc => UDP-Glc (module M00549, partly present)]
(1) alpha-D-Glucose => alpha-D-Glucose 6-phosphate. Reaction R01786 or R02189. No gene is listed for this step.
(2) alpha-D-Glucose 6-phosphate <=> D-Glucose 1-phosphate. D-Glucose 1-phosphate <=> alpha-D-Glucose 6-phosphate (R00959, EC 5.4.2.2). Catalysed by phosphomannomutase / phosphoglucomutase: ABRZ00_07860.
(3) D-Glucose 1-phosphate <=> UDP-glucose. UTP + D-Glucose 1-phosphate <=> Diphosphate + UDP-glucose (R00289, EC 2.7.7.9). Catalysed by UTP--glucose-1-phosphate uridylyltransferase: galU (ABRZ00_04380).

[Further reactions]
* D-Mannose 6-phosphate <=> D-Mannose 1-phosphate (R01818, EC 5.4.2.8). Catalysed by phosphomannomutase / phosphoglucomutase: ABRZ00_07860.
* UDP-glucose <=> UDP-alpha-D-galactose (R00291, EC 5.1.3.2). Catalysed by UDP-glucose 4-epimerase: galE (ABRZ00_06025).
* UDP-N-acetyl-alpha-D-glucosamine <=> UDP-N-acetyl-D-galactosamine (R00418, EC 5.1.3.7). Catalysed by UDP-N-acetylglucosamine/UDP-N-acetyl-alpha-D-glucosaminouronate 4-epimerase: ABRZ00_07830.
* N-Acetyl-D-glucosamine => N-Acetyl-alpha-D-glucosamine 1-phosphate. N-Acetyl-D-glucosamine + ATP <=> N-Acetyl-alpha-D-glucosamine 1-phosphate + ADP (R08968, EC 2.7.1.162, 2.7.1.-). Catalysed by N-acetylmuramate 1-kinase: ABRZ00_07720.
* Chitobiose => N-Acetyl-D-glucosamine. Chitobiose + H2O <=> 2 N-Acetyl-D-glucosamine (R00022, EC 3.2.1.52). Catalysed by beta-N-acetylhexosaminidase: nagZ (ABRZ00_00910).
* alpha-D-Glucose 6-phosphate <=> beta-D-Fructose 6-phosphate (R02740, EC 5.3.1.9). Catalysed by glucose-6-phosphate isomerase: pgi (ABRZ00_05975).
* alpha-D-Glucose 6-phosphate <=> D-Fructose 6-phosphate (R13199, EC 5.3.1.9). Catalysed by glucose-6-phosphate isomerase: pgi.
* D-Glucose 1-phosphate <=> CDP-glucose. CTP + D-Glucose 1-phosphate <=> Diphosphate + CDP-glucose (R00956, EC 2.7.7.33). Catalysed by glucose-1-phosphate cytidylyltransferase: rfbF (ABRZ00_11650).
* D-Glucose 1-phosphate => dTDP-glucose. dTTP + D-Glucose 1-phosphate <=> Diphosphate + dTDP-glucose (R02328, EC 2.7.7.24). Catalysed by glucose-1-phosphate thymidylyltransferase: rfbA (ABRZ00_13080).
* D-Mannose => D-Mannose 6-phosphate. Protein N(pi)-phospho-L-histidine + D-Mannose <=> Protein histidine + D-Mannose 6-phosphate (R02630, EC 2.7.1.191). Catalysed by mannose PTS system EIIA component: ABRZ00_13345.

[Modules complete in this genome]
* UDP-GlcNAc biosynthesis, prokaryotes, Fru-6P => UDP-GlcNAc (M00909)
* UDP-MurNAc biosynthesis, Fru-6P => UDP-MurNAc (M00995)
* UDP-MurNAc biosynthesis, anhMurNAc => UDP-MurNAc (M00996)
